Pathway: Pantothenate and CoA biosynthesis - Erysipelothrix sp. HDW6C
KEGG pathway erd00770
Organism: Erysipelothrix sp. HDW6C (Prokaryotes > Bacteria > other Bacillota > Erysipelothrix)
Genes are placed on KEGG's reference pathway by orthology. The organism may not use every step.
Class: Metabolism > Metabolism of cofactors and vitamins

Coenzyme A biosynthesis, pantothenate => CoA (module M00120, partly present):
1. Pantothenate => D-4'-Phosphopantothenate. ATP + Pantothenate <=> ADP + D-4'-Phosphopantothenate (R03018, EC 2.7.1.33). Catalysed by type III pantothenate kinase: G7062_10755.
2. D-4'-Phosphopantothenate => (R)-4'-Phosphopantothenoyl-L-cysteine. Reaction R04230 or R04231. No gene is listed for this step.
3. (R)-4'-Phosphopantothenoyl-L-cysteine => Pantetheine 4'-phosphate. Reaction R03269. No gene is listed for this step.
4. Pantetheine 4'-phosphate <=> Dephospho-CoA. ATP + Pantetheine 4'-phosphate <=> Diphosphate + Dephospho-CoA (R03035, EC 2.7.7.3). Catalysed by pantetheine-phosphate adenylyltransferase: coaD (G7062_05965).
5. Dephospho-CoA => CoA. ATP + Dephospho-CoA <=> ADP + CoA (R00130, EC 2.7.1.24). Catalysed by dephospho-CoA kinase: G7062_07860.

Further reactions:
* 3-Aminopropanal => beta-Alanine. 3-Aminopropanal + NAD+ + H2O <=> beta-Alanine + NADH + H+ (R00904, EC 1.2.1.3). Catalysed by aldehyde dehydrogenase (NAD+): G7062_01500.
* CoA + Apo-[acyl-carrier protein] => Acyl-carrier protein + Adenosine 3',5'-bisphosphate. CoA + Apo-[acyl-carrier protein] <=> Adenosine 3',5'-bisphosphate + Acyl-carrier protein (R01625, EC 2.7.8.7). Catalysed by holo-[acyl-carrier protein] synthase: acpS (G7062_05145).
* Pantetheine => Pantetheine 4'-phosphate. ATP + Pantetheine <=> ADP + Pantetheine 4'-phosphate (R02971, EC 2.7.1.33). Catalysed by type III pantothenate kinase: G7062_10755.
* N-((R)-Pantothenoyl)-L-cysteine => (R)-4'-Phosphopantothenoyl-L-cysteine. ATP + N-((R)-Pantothenoyl)-L-cysteine <=> ADP + (R)-4'-Phosphopantothenoyl-L-cysteine (R04391, EC 2.7.1.33). Catalysed by type III pantothenate kinase: G7062_10755.
